Receptor: PLXNA2
Organism: Ovis aries

Ligands in cell-cell communication lists:
- SEMA3A: listed by ConnectomeDB2025; inferred from the human pair; PMID 11239433, 23104057
- SEMA3B: listed by ConnectomeDB2025; inferred from the human pair; PMID 25335892
- SEMA3F: listed by ConnectomeDB2025; inferred from the human pair; PMID 11239433
- SEMA5A: listed by ConnectomeDB2025; inferred from the human pair; PMID 25313870
- SEMA6A: listed by ConnectomeDB2025; inferred from the human pair; PMID 18327254, 25335892
- SEMA6B: listed by ConnectomeDB2025; inferred from the human pair; PMID 25209245